Aminobenzoate degradation - Abyssibius alkaniclasticus
KEGG pathway aalk00627
Organism: Abyssibius alkaniclasticus (Prokaryotes > Bacteria > Alphaproteobacteria > Abyssibius)
The steps and any description are KEGG's general ones. This genome's genes are matched to them by orthology.
Only part of this genome's gene assignments is listed here.
Class: Metabolism > Xenobiotics biodegradation and metabolism

Reactions
Anthranilate => Anthraniloyl-CoA. ATP + Anthranilate + CoA <=> AMP + Diphosphate + Anthraniloyl-CoA (R00982, EC 6.2.1.32). Catalysed by 2-aminobenzoate-CoA ligase: LGT41_0011655.
